Methane metabolism - Dyella telluris
KEGG pathway dtl00680
Organism: Dyella telluris (Prokaryotes > Bacteria > other Gammaproteobacteria > Dyella)
Projected from a reference pathway through KEGG orthologs, so not all of it need apply to this organism.
Class: Metabolism > Energy metabolism

Methane is metabolized principally by methanotrophs and methanogens in the global carbon cycle. Methanotrophs consume methane as the only source of carbon, while methanogens produce methane as a metabolic byproduct. Methylotrophs, which are microorganisms that can obtain energy for growth by oxidizing one-carbon compounds, such as methanol and methane, are situated between methanotrophs and methanogens. Methanogens can obtain energy for growth by converting a limited number of substrates to methane under anaerobic conditions. Three types of methanogenic pathways are known: CO2 to methane, methanol to methane, and acetate to methane. Methanogens use 2-mercaptoethanesulfonate (CoM; coenzyme M) as the terminal methyl carrier in methanogenesis and have four enzymes for CoM biosynthesis. Coenzyme B-Coenzyme M heterodisulfide reductase (Hdr), requiring for the final reaction steps of methanogenic pathway, is divided into two types: cytoplasmic HdrABC in most methanogens and membrane-bound HdrED in Methanosarcina species. In methanotrophs and methyltrophs methane is oxidized to form formaldehyde, which is at the diverging point for further oxidation to CO2 for energy source and assimilation for biosynthesis. There are three pathways that convert formaldehyde to C2 or C3 compounds: serine pathway, ribulose monophosphate pathway, and xylulose monophosphate pathway. The first two pathways are found in prokaryotes and the third is found in yeast. As a special case of methylotrophs, various amines can be used as carbon sources in trimethylamine metabolism.

[Serine biosynthesis, glycerate-3P => serine (module M00020, partly present)]
1) 3-Phospho-D-glycerate => 3-Phosphonooxypyruvate. 3-Phospho-D-glycerate + NAD+ <=> 3-Phosphonooxypyruvate + NADH + H+ (R01513, EC 1.1.1.95). Catalysed by D-3-phosphoglycerate dehydrogenase / 2-oxoglutarate reductase: serA (H8F01_15110).
2) 3-Phosphonooxypyruvate => O-Phospho-L-serine. O-Phospho-L-serine + 2-Oxoglutarate <=> 3-Phosphonooxypyruvate + L-Glutamate (R04173, EC 2.6.1.52). Catalysed by phosphoserine aminotransferase: serC (H8F01_18960).
3) O-Phospho-L-serine => L-Serine. Reaction R00582. No gene is listed for this step.

[Further reactions]
  Glycine => L-Serine. 5,10-Methylenetetrahydrofolate + Glycine + H2O <=> Tetrahydrofolate + L-Serine (R00945, EC 2.1.2.1). Catalysed by glycine hydroxymethyltransferase: H8F01_05825.
  2-Phospho-D-glycerate <=> Phosphoenolpyruvate. 2-Phospho-D-glycerate <=> Phosphoenolpyruvate + H2O (R00658, EC 4.2.1.11). Catalysed by enolase 1/2/3: eno (H8F01_01020).
  Phosphoenolpyruvate => Oxaloacetate. Orthophosphate + Oxaloacetate <=> H2O + Phosphoenolpyruvate + CO2 (R00345, EC 4.1.1.31). Catalysed by phosphoenolpyruvate carboxylase: ppc (H8F01_13010).
  Oxaloacetate => (S)-Malate. (S)-Malate + NAD+ <=> Oxaloacetate + NADH + H+ (R00342, EC 1.1.1.37). Catalysed by malate dehydrogenase: H8F01_02250.
  Acetate <=> Acetyl phosphate. ATP + Acetate <=> ADP + Acetyl phosphate (R00315, EC 2.7.2.1). Catalysed by acetate kinase: H8F01_02890.
  Acetyl phosphate <=> Acetyl-CoA. Acetyl-CoA + Orthophosphate <=> CoA + Acetyl phosphate (R00230, EC 2.3.1.8). Catalysed by phosphate acetyltransferase: H8F01_02885.
  Acetate <=> Acetyl-CoA. ATP + Acetate + CoA <=> AMP + Diphosphate + Acetyl-CoA (R00235, EC 6.2.1.1). Catalysed by acetyl-CoA synthetase: acs (H8F01_10060).
  (2R)-3-Sulfolactate => 3-Sulfopyruvate. (2R)-3-Sulfolactate + NAD+ <=> 3-Sulfopyruvate + NADH + H+ (R07136, EC 1.1.1.37). Catalysed by malate dehydrogenase: H8F01_02250.
  Glycerone phosphate <=> D-Fructose 1,6-bisphosphate. D-Fructose 1,6-bisphosphate <=> Glycerone phosphate + D-Glyceraldehyde 3-phosphate (R01068, EC 4.1.2.13). Catalysed by fructose-bisphosphate aldolase, class I: H8F01_06430; fructose-bisphosphate aldolase, class I: H8F01_16260.
  D-Fructose 1,6-bisphosphate => D-Fructose 6-phosphate. D-Fructose 1,6-bisphosphate + H2O <=> D-Fructose 6-phosphate + Orthophosphate (R00762, EC 3.1.3.11). Catalysed by fructose-1,6-bisphosphatase I: H8F01_10105.
  D-Fructose 6-phosphate => D-Fructose 1,6-bisphosphate. ATP + D-Fructose 6-phosphate <=> ADP + D-Fructose 1,6-bisphosphate (R00756, EC 2.7.1.11). Catalysed by ATP-dependent phosphofructokinase / diphosphate-dependent phosphofructokinase: H8F01_07375.
  L-Serine => 5,10-Methylenetetrahydromethanopterin. L-Serine + 5,6,7,8-Tetrahydromethanopterin <=> 5,10-Methylenetetrahydromethanopterin + Glycine + H2O (R09099, EC 2.1.2.1). Catalysed by glycine hydroxymethyltransferase: H8F01_05825.
  2-Phospho-D-glycerate <=> 3-Phospho-D-glycerate (R01518, EC 5.4.2.11). Catalysed by 2,3-bisphosphoglycerate-dependent phosphoglycerate mutase: gpmA (H8F01_09145).
  Formate => CO2. Formate + NAD+ <=> H+ + CO2 + NADH (R00519, EC 1.17.1.9). Catalysed by formate dehydrogenase major subunit: fdnG (H8F01_16630); formate dehydrogenase iron-sulfur subunit: fdxH (H8F01_16635); formate dehydrogenase subunit gamma: H8F01_16640.
  Pyruvate => Phosphoenolpyruvate. ATP + Pyruvate + H2O <=> AMP + Phosphoenolpyruvate + Orthophosphate (R00199, EC 2.7.9.2). Catalysed by pyruvate, water dikinase: ppsA (H8F01_21630).
  S-(Hydroxymethyl)glutathione => S-Formylglutathione. S-(Hydroxymethyl)glutathione + NAD+ <=> S-Formylglutathione + NADH + H+ (R06983, EC 1.1.1.284). Catalysed by S-(hydroxymethyl)glutathione dehydrogenase / alcohol dehydrogenase: H8F01_18710.
  S-Formylglutathione => Formate. S-Formylglutathione + H2O <=> Formate + Glutathione (R00527, EC 3.1.2.12). Catalysed by S-formylglutathione hydrolase: fghA (H8F01_15725).

[Compounds on the reference map, across all species]
CO2; Pyruvate; Acetyl-CoA; Acetate; Oxaloacetate; Glycine; Glyoxylate; Formate; L-Serine; Formaldehyde; Phosphoenolpyruvate; L-Tyrosine; D-Fructose 6-phosphate; Tetrahydrofolate; Glycerone phosphate; D-Glyceraldehyde 3-phosphate; Methanol; 5,10-Methylenetetrahydrofolate; (S)-Malate; Hydroxypyruvate; Glycerone; 3-Phospho-D-glycerate; D-Ribulose 5-phosphate; Methylamine; Acetyl phosphate; D-Xylulose 5-phosphate; CO; D-Glycerate; 2-Oxoadipate; D-Fructose 1,6-bisphosphate; Tyramine; Dimethylamine; Trimethylamine; Sulfoacetaldehyde; 2-Phospho-D-glycerate; Methanofuran; Coenzyme F420; Formylmethanofuran; O-Phospho-L-serine; S-Formylglutathione; N-Methyl-L-glutamate; Reduced coenzyme F420; Trimethylamine N-oxide; 5,6,7,8-Tetrahydromethanopterin; 5-Formyl-5,6,7,8-tetrahydromethanopterin; Methane; 3-Phosphonooxypyruvate; Coenzyme M; 2-(Methylthio)ethanesulfonate; 5,10-Methenyltetrahydromethanopterin; L-Malyl-CoA; 5,10-Methylenetetrahydromethanopterin; 5-Methyl-5,6,7,8-tetrahydromethanopterin; Coenzyme B; 5-Amino-6-(1-D-ribitylamino)uracil; Coenzyme M 7-mercaptoheptanoylthreonine-phosphate heterodisulfide; 3-Sulfopyruvate; D-arabino-Hex-3-ulose 6-phosphate; (2R)-O-Phospho-3-sulfolactate; (2R)-3-Sulfolactate; S-(Hydroxymethyl)glutathione; (R)-(Homo)2-citrate; 2-Oxopimelate; 2-Oxosuberate; 7-Oxoheptanoic acid; 7-Mercaptoheptanoic acid; 7-Mercaptoheptanoylthreonine; (-)-threo-Iso(homo)2-citrate; (R)-(Homo)3-citrate; (-)-threo-Iso(homo)3-citrate; 5-Methyl-H4SPT; Tetrahydrosarcinapterin; Coenzyme F420-3; Coenzyme F420-1; Coenzyme F420-0; 7,8-Didemethyl-8-hydroxy-5-deazariboflavin; (2S)-Lactyl-2-diphospho-5'-guanosine; (2S)-2-Phospholactate; cis-(Homo)2-aconitate; cis-(Homo)3-aconitate; gamma-Glutamyltyramine; (5-Formylfuran-3-yl)methyl phosphate; [5-(Aminomethyl)furan-3-yl]methyl phosphate; [5-(Aminomethyl)furan-3-yl]methyl diphosphate; (4-{4-[2-(gamma-L-Glutamylamino)ethyl]phenoxymethyl}furan-2-yl)methanamine; 5-Amino-5-(4-hydroxybenzyl)-6-(D-ribitylimino)-5,6-dihydrouracil; Dehydro coenzyme F420-0; Enolpyruvoyl-2-diphospho-5'-guanosine

[Related pathways]
  Glycolysis / Gluconeogenesis; Pentose phosphate pathway; Glycine, serine and threonine metabolism; Lysine biosynthesis; Glyoxylate and dicarboxylate metabolism; Other carbon fixation pathways; Riboflavin metabolism; Folate biosynthesis; Nitrogen metabolism; Sulfur metabolism
